Organism: Shigella flexneri. Proteins placed by automatic annotation (unreviewed entries).

Sub-pathway: propanoate from L-threonine
Step 4 of 4: propionate kinase (EC 2.7.2.15). Genes: tdcD (SF3155, A0A0H2VZD5)
  propanoate + ATP = propanoyl phosphate + ADP [RHEA:23148]

Pathway: L-threonine degradation via propanoate pathway (amino-acid degradation) in Shigella flexneri.
